Nucleocytoplasmic transport - Sulfodiicoccus acidiphilus
KEGG pathway sacd03013
Organism: Sulfodiicoccus acidiphilus (Prokaryotes > Archaea > Thermoproteota > Sulfodiicoccus)
Derived from the reference map by orthology, which does not show that the pathway is active here.
Class: Genetic Information Processing > Translation

[Genes]
  HS1genome_0042: elongation factor 1-alpha [K03231]
  HS1genome_1227: hypothetical protein [K03231]
  HS1genome_1323: NMD protein affecting ribosome stability and mRNA decay [K07562]
